Siroheme biosynthesis in Allostigmatella erecta

Class: Porphyrin-containing compound metabolism. Proteins placed by automatic annotation (unreviewed entries).

Sub-pathway: sirohydrochlorin from precorrin-2
Step 1 of 1: precorrin-2 dehydrogenase (EC 1.3.1.76). Genes: SAMN05443639_107347 (A0A1I0JLN9)
  precorrin-2 + NAD(+) = sirohydrochlorin + NADH + 2 H(+) [RHEA:15613]

Not placed at a step:
Other members. Genes: SAMN05443639_107348 (A0A1I0JJL6)
